Organism: Martelella mediterranea DSM 17316. Proteins placed by automatic annotation (unreviewed entries).

Member: anhydro-N-acetylmuramic acid kinase (EC 2.7.1.170). Genes: anmK (Mame_03196, A0A1U9Z4A5)
  1,6-anhydro-N-acetyl-beta-muramate + ATP + H2O = N-acetyl-D-muramate 6-phosphate + ADP + H(+) [RHEA:24952]
Member: N-acetylmuramic acid 6-phosphate etherase (EC 4.2.1.126). Genes: murQ (Mame_03202, A0A1U9Z4C9)
  N-acetyl-D-muramate 6-phosphate + H2O = N-acetyl-D-glucosamine 6-phosphate + (R)-lactate [RHEA:26410]

Pathway: 1,6-anhydro-N-acetylmuramate degradation (amino-sugar metabolism) in Martelella mediterranea DSM 17316.
